Protein modification > phosphorylation > TKL protein kinase superfamily > LRR-VIII protein kinase families > protein kinase (LRR-VIII-1)
Carpinus fangiana, MapMan bin assignment (PLAZA 5.0)

Identifier: 18.4.1.8.1
Parent bin: Protein modification > phosphorylation > TKL protein kinase superfamily > LRR-VIII protein kinase families

Genes assigned to this bin (12):
Cfa005995, Cfa011850, Cfa011852, Cfa013140, Cfa013218, Cfa013275, Cfa013276, Cfa021995, Cfa023050, Cfa023052, Cfa023053, Cfa023056
